Phospholipid biosynthesis in Tistrella mobilis KA081020-065

Genome GCF_000264455.2 (Alphaproteobacteria); 6 of 8 orthologous groups present.

- PlsC, 1-acyl-sn-glycerol-3-phosphate acyltransferase (COG0204; EC 2.3.1.51): TMO_RS00700 (WP_014743653.1, 240 aa), TMO_RS17780 (WP_014747045.1, 310 aa)
  a 1-acyl-sn-glycero-3-phosphate + an acyl-CoA = a 1,2-diacyl-sn-glycero-3-phosphate + CoA
- CdsA, CDP-diglyceride synthetase (COG0575; EC 2.7.7.41): TMO_RS08930 (WP_051045344.1, 264 aa)
  a 1,2-diacyl-sn-glycero-3-phosphate + CTP + H(+) = a CDP-1,2-diacyl-sn-glycerol + diphosphate
- Cls, Phosphatidylserine/phosphatidylglycerophosphate/cardiolipin synthase (COG1502; EC 2.7.8.8): TMO_RS03880 (WP_014744286.1, 508 aa)
  a CDP-1,2-diacyl-sn-glycerol + L-serine = a 1,2-diacyl-sn-glycero-3-phospho-L-serine + CMP + H(+)
- PgsA, Phosphatidylglycerophosphate synthase (COG0558; EC 2.7.8.5): TMO_RS05835 (WP_014744676.1, 202 aa), TMO_RS09245 (WP_014745355.1, 205 aa), TMO_RS24455 (WP_014747730.1, 183 aa), TMO_RS32615 (WP_014746949.1, 262 aa)
  a CDP-1,2-diacyl-sn-glycerol + sn-glycerol 3-phosphate = a 1,2-diacyl-sn-glycero-3-phospho-(1'-sn-glycero-3'-phosphate) + CMP + H(+)
- PgpA, Phosphatidylglycerophosphatase A (COG1267; EC 3.1.3.27): TMO_RS08585 (WP_014745225.1, 173 aa)
  a 1,2-diacyl-sn-glycero-3-phospho-(1'-sn-glycero-3'-phosphate) + H2O = a 1,2-diacyl-sn-glycero-3-phospho-(1'-sn-glycerol) + phosphate
- PgpB, Membrane-associated phospholipid phosphatase (COG0671; EC 3.1.3.27): TMO_RS23200 (WP_014753250.1, 228 aa)
  a 1,2-diacyl-sn-glycero-3-phospho-(1'-sn-glycero-3'-phosphate) + H2O = a 1,2-diacyl-sn-glycero-3-phospho-(1'-sn-glycerol) + phosphate
Not found in this genome: PlsB (COG2937), Psd (COG0688)
